# Vesicle trafficking > vesicle tethering > Golgin-mediated tethering > Golgin-type membrane tethering protein *(GC1)

Organism: Solanum tuberosum
Source: MapMan bin assignment (Mercator4 v7, UniTato)

Genes assigned to this bin (1):
- Soltu.DM.12G025280

Identifier: 22.7.10.3
Parent bin: Vesicle trafficking > vesicle tethering > Golgin-mediated tethering
